# Monobactam biosynthesis - Salinicola sp. JS01
KEGG pathway sajs00261
Organism: Salinicola sp. JS01 (Prokaryotes > Bacteria > other Gammaproteobacteria > Salinicola)
Genes are placed on KEGG's reference pathway by orthology. The organism may not use every step.
Class: Metabolism > Biosynthesis of other secondary metabolites

Monobactams are beta-lactam antibiotics containing a monocyclic beta-lactam nucleus, which is structurally different from penicillin and cephalosporin core structures with another fused ring. This diagram shows biosynthesis of nocardicin A, a naturally occurring monobactam, via the pentapeptide formed by condensation of L-4-hydroxyphenylglycine (L-pHPG), L-arginine and L-serine. Other naturally occurring monobactams are also shown but the biosynthetic pathway is not yet fully characterized. Sulfazecin and other 3-aminomonobactamic acid derivatives are derived from serine or threonine, and tabtoxinine-beta-lactam is a phytotoxin. Aztreonam, a synthetic monobactam originally isolated as SQ 26,180 from Chromobacterium violaceum, is the first clinically used monobactam.

Reactions
* L-Aspartate => 4-Phospho-L-aspartate. ATP + L-Aspartate <=> ADP + 4-Phospho-L-aspartate (R00480, EC 2.7.2.4). Catalysed by aspartate kinase: QO259_14070.
* Sulfate => Adenylyl sulfate. ATP + Sulfate <=> Diphosphate + Adenylyl sulfate (R00529, EC 2.7.7.4). Catalysed by sulfate adenylyltransferase subunit 1: cysN (QO259_07970), cysN (QO259_11970); sulfate adenylyltransferase subunit 2: cysD (QO259_07965), cysD (QO259_11975).
* Pyruvate + L-Aspartate 4-semialdehyde => (2S,4S)-4-Hydroxy-2,3,4,5-tetrahydrodipicolinate. L-Aspartate 4-semialdehyde + Pyruvate <=> (2S,4S)-4-Hydroxy-2,3,4,5-tetrahydrodipicolinate + H2O (R10147, EC 4.3.3.7). Catalysed by 4-hydroxy-tetrahydrodipicolinate synthase: dapA (QO259_15540).
* (2S,4S)-4-Hydroxy-2,3,4,5-tetrahydrodipicolinate => 2,3,4,5-Tetrahydrodipicolinate. 2,3,4,5-Tetrahydrodipicolinate + NAD+ + H2O <=> (2S,4S)-4-Hydroxy-2,3,4,5-tetrahydrodipicolinate + NADH + H+ (R04198, EC 1.17.1.8). Catalysed by 4-hydroxy-tetrahydrodipicolinate reductase: dapB (QO259_20035).
* (2S,4S)-4-Hydroxy-2,3,4,5-tetrahydrodipicolinate => 2,3,4,5-Tetrahydrodipicolinate. 2,3,4,5-Tetrahydrodipicolinate + NADP+ + H2O <=> (2S,4S)-4-Hydroxy-2,3,4,5-tetrahydrodipicolinate + NADPH + H+ (R04199, EC 1.17.1.8). Catalysed by 4-hydroxy-tetrahydrodipicolinate reductase: dapB.

Other genes on the map
* asd (QO259_10810): aspartate-semialdehyde dehydrogenase [K00133; EC 1.2.1.11]
